A KEGG organism pathway
Organism: Vicugna pacos (alpaca) (Eukaryotes > Animals > Mammals > Artiodactyla)
The steps and any description are KEGG's general ones. This genome's genes are matched to them by orthology.

## Reaction sequence 1
1) Dolichyl phosphate D-mannose + [Protein]-L-serine => (Man)1 (Ser/Thr)1. Dolichyl phosphate D-mannose + [Protein]-L-serine <=> Dolichyl phosphate + G13027 (R07620, EC 2.4.1.109). Catalysed by dolichyl-phosphate-mannose-protein mannosyltransferase: POMT1 (102526409), POMT2 (102538251).
2) (Man)1 (Ser/Thr)1 => (GlcNAc)1 (Man)1 (Ser/Thr)1. UDP-N-acetyl-D-glucosamine + G13027 <=> UDP + G13087 (R11407, EC 2.4.1.312). Catalysed by protein O-mannose beta-1,4-N-acetylglucosaminyltransferase: POMGNT2 (102528411).
3) (GlcNAc)1 (Man)1 (Ser/Thr)1 => O-mannose core M3. G13087 + UDP-N-acetyl-D-galactosamine <=> O-mannose core M3 + UDP (R12292, EC 2.4.1.313). Catalysed by beta-1,3-N-acetylgalactosaminyltransferase 2: B3GALNT2 (102526503).
4) O-mannose core M3 => Phospho-core M3. O-mannose core M3 + ATP <=> Phospho-core M3 + ADP (R12293, EC 2.7.1.183). Catalysed by glycoprotein-mannosyl O6-kinase: POMK (102525840).
5) New starting compound: CTP + D-Ribitol 5-phosphate => CDP-ribitol. CTP + D-Ribitol 5-phosphate <=> Diphosphate + CDP-ribitol (R02921, EC 2.7.7.40). Catalysed by D-ribitol-5-phosphate cytidylyltransferase: CRPPA (102545143).
6) CDP-ribitol + Phospho-core M3 => (GalNAc)1 (GlcNAc)1 (Man)1 (Rib-ol)1 (P)2 (Ser/Thr)1. Phospho-core M3 + CDP-ribitol <=> G13093 + CMP (R12294, EC 2.7.8.-). Catalysed by fukutin: FKTN (102535608).
7) (GalNAc)1 (GlcNAc)1 (Man)1 (Rib-ol)1 (P)2 (Ser/Thr)1 => (GalNAc)1 (GlcNAc)1 (Man)1 (Rib-ol)2 (P)3 (Ser/Thr)1. G13093 + CDP-ribitol <=> G13094 + CMP (R12295, EC 2.7.8.-). Catalysed by fukutin-related protein: FKRP (102536672).
8) (GalNAc)1 (GlcNAc)1 (Man)1 (Rib-ol)2 (P)3 (Ser/Thr)1 => (GalNAc)1 (GlcNAc)1 (Man)1 (Rib-ol)2 (Xyl)1 (P)3 (Ser/Thr)1. UDP-D-xylose + G13094 <=> UDP + G13095 (R12244, EC 2.4.2.61). Catalysed by alpha-dystroglycan beta1,4-xylosyltransferase: RXYLT1 (102529141).
9) (GalNAc)1 (GlcNAc)1 (Man)1 (Rib-ol)2 (Xyl)1 (P)3 (Ser/Thr)1 => (GalNAc)1 (GlcA)1 (GlcNAc)1 (Man)1 (Rib-ol)2 (Xyl)1 (P)3 (Ser/Thr)1. G13095 + UDP-D-glucuronate <=> G13096 + UDP (R12296, EC 2.4.1.-). Catalysed by beta-1,4-glucuronyltransferase 1: B4GAT1 (102535854).
10) (GalNAc)1 (GlcA)1 (GlcNAc)1 (Man)1 (Rib-ol)2 (Xyl)1 (P)3 (Ser/Thr)1 => (GalNAc)1 (GlcA)1 (GlcNAc)1 (Man)1 (Rib-ol)2 (Xyl)2 (P)3 (Ser/Thr)1. G13096 + UDP-D-xylose <=> G13097 + UDP (R12297, EC 2.4.2.-). Catalysed by glycosyltransferase-like protein LARGE: LARGE1 (102534508), LARGE2 (102539519).
11) (GalNAc)1 (GlcA)1 (GlcNAc)1 (Man)1 (Rib-ol)2 (Xyl)2 (P)3 (Ser/Thr)1 => (GalNAc)1 (GlcA)2 (GlcNAc)1 (Man)1 (Rib-ol)2 (Xyl)2 (P)3 (Ser/Thr)1. G13097 + UDP-D-glucuronate <=> G13098 + UDP (R12298, EC 2.4.1.-). Catalysed by glycosyltransferase-like protein LARGE: LARGE1, LARGE2.

## Further reactions
* (Man)1 (Ser/Thr)1 => (GlcNAc)1 (Man)1 (Ser/Thr)1. UDP-N-acetyl-D-glucosamine + G13027 <=> UDP + G13026 (R07619, EC 2.4.1.-). Catalysed by beta-1,2-N-acetylglucosaminyltransferase: POMGNT1 (102537109).
* (GlcNAc)1 (Man)1 (Ser/Thr)1 => (GlcNAc)2 (Man)1 (Ser/Thr)1. UDP-N-acetyl-D-glucosamine + G13026 <=> UDP + G13028 (R07621, EC 2.4.1.-). Catalysed by mannosyl alpha-1,6-glycoprotein beta-1,6-N-acetyl-glucosaminyltransferase, isozyme B: MGAT5B (102542355).

## Other genes on the map
* B3GAT1 (102529594): galactosylgalactosylxylosylprotein 3-beta-glucuronosyltransferase 1 [K00735; EC 2.4.1.135]
* ST3GAL3 (102542042): CMP-N-acetylneuraminate-beta-1,4-galactoside alpha-2,3-sialyltransferase isoform X1 [K00781; EC 2.4.3.6]
* FUT9 (102532980): alpha-(1,3)-fucosyltransferase 9 [K03663; EC 2.4.1.152]
* FUT4 (102535343): galactoside alpha-1,3-fucosyltransferase 4 [K07632; EC 2.4.1.-]
* B4GALT1 (102530069): beta-1,4-galactosyltransferase 1 [K07966; EC 2.4.1.22, 2.4.1.90, 2.4.1.38, 2.4.1.-]
* B4GALT2 (102545619): beta-1,4-galactosyltransferase 2 [K07967; EC 2.4.1.22, 2.4.1.90, 2.4.1.38, 2.4.1.-]
* B4GALT3 (102528926): beta-1,4-galactosyltransferase 3 [K07968; EC 2.4.1.90, 2.4.1.38, 2.4.1.-]
* 102540736: uncharacterized protein LOC102540736 [K07968; EC 2.4.1.90, 2.4.1.38, 2.4.1.-]
* CHST10 (102543120): carbohydrate 3-sulfotransferase 10 [K09674; EC 2.8.2.-]
* B3GAT2 (102546016): galactosylgalactosylxylosylprotein 3-beta-glucuronosyltransferase 2 [K10157; EC 2.4.1.135]

The pathway described above: Mannose type O-glycan biosynthesis - Vicugna pacos (alpaca)
KEGG pathway vpc00515
Class: Metabolism > Glycan biosynthesis and metabolism

Biosynthesis of mammalian O-mannosyl glycans is initiated by the transfer of mannose from mannose-P-Dol to serine or threonine residue, followed by extensions with N-acetylglucosamine (GlcNAc) and galactose (Gal) to generate core M1, M2 and M3 glycans. Core M1 and M2 glycans can then be further attached by fucose residues, sialic acid terminals and sulfatded glucuroinc acid terminals. Core M3 glycan is involved in the synthesis of alpha-dystroglycan, a heavily glycosylated protein found in muscle and brain tissues. Core M3 glycan contains a tandem repeat of ribitol 5-phosphate (Rbo5P) and -alpha3-GlcA-beta3-Xyl- repeating structures. Defects of genes encoding core glycans and modified core M3 glycans are associated with various congenital diseases, such as muscular dystrophies caused by reduced O-mannosylation of alpha-dystroglycan in skeletal muscles.

## Modules complete in this genome
* O-glycan biosynthesis, mannose type (core M3) (M00872)
